MapMan bin: Phytohormone action > gibberellin > biosynthesis
Species: Acer truncatum
Database: MapMan bin assignment (PLAZA 5.0)
Identifier: 11.6.1
Parent bin: Phytohormone action > gibberellin
Child terms with annotated genes: Phytohormone action > gibberellin > biosynthesis > ent-copalyl diphosphate synthase (1); Phytohormone action > gibberellin > biosynthesis > ent-kaurene oxidase (1); Phytohormone action > gibberellin > biosynthesis > ent-kaurenoic acid oxidase (1); Phytohormone action > gibberellin > biosynthesis > gibberellin 20-oxidase (2); Phytohormone action > gibberellin > biosynthesis > gibberellin 3-oxidase (4)

Phytohormone action > gibberellin > biosynthesis > ent-copalyl diphosphate synthase (1):
Atru.chr5.1453

Phytohormone action > gibberellin > biosynthesis > ent-kaurene oxidase (1):
- Atru.chr5.13

Phytohormone action > gibberellin > biosynthesis > ent-kaurenoic acid oxidase (1):
Atru.chr13.598

Phytohormone action > gibberellin > biosynthesis > gibberellin 20-oxidase (2):
Atru.chr4.964 Atru.chr13.1621

Phytohormone action > gibberellin > biosynthesis > gibberellin 3-oxidase (4):
Atru.chr1.3210, Atru.chr7.1276, Atru.chr7.2221, Atru.chr7.2340
